Vitamin B12 metabolism in Bacteroides ovatus ERR1203959
Subsystem of AGORA2 Bacteroides ovatus ERR1203959, a genome-scale metabolic model of Bacteroides ovatus ERR1203959, version 2.01. It holds 10 reactions and 4 genes.

1. Cobinamide adenyltransferase (CBIAT), EC 2.5.1.17
   ATP + Cobinamide + H+ ⇌ Adenosyl cobinamide + triphosphate(5-)  (cytosol)

2. Adenosyl cobinamide kinase (ADOCBIK), EC 2.7.1.156
   Adenosyl cobinamide + ATP → Adenosyl cobinamide phosphate + ADP + H+  (cytosol)
   Genes: ERR1203959.contigs.RAST.CDS.695 or ERR1203959.contigs.RAST.CDS.696

3. Adenosyl cobinamide phosphate guanyltransferase (ACBIPGT), EC 2.7.1.156
   Adenosyl cobinamide phosphate + GTP + H+ → Adenosine-GDP-cobinamide + Diphosphate  (cytosol)
   Genes: ERR1203959.contigs.RAST.CDS.696 or ERR1203959.contigs.RAST.CDS.695

4. Adenosylcobalamin 5-phosphate synthase (ADOCBLS), EC 3.1.3.73
   Adenosine-GDP-cobinamide + N1-(alpha-D-ribosyl)-5,6-dimethylbenzimidazole → Adenosylcobalamin + GMP + H+  (cytosol)
   Genes: ERR1203959.contigs.RAST.CDS.693

5. Adenosyl cobinamide kinase (GTP) (ADOCBIK2), EC 2.7.1.156
   Adenosyl cobinamide + GTP → Adenosyl cobinamide phosphate + GDP + H+  (cytosol)
   Genes: ERR1203959.contigs.RAST.CDS.696 or ERR1203959.contigs.RAST.CDS.695

6. Oxygen Independent coproporphyrinogen-III oxidase (CPPPGO2), EC 1.3.99.22
   2 S-Adenosyl-L-methionine + Coproporphyrinogen III → 2 CO2 + 2 5-Deoxyadenosine + 2 L-methionine + Protoporphyrinogen IX  (cytosol)

7. alpha-ribazole 5-phosphate phosphatase (RZ5PP), EC 3.1.3.-
   N1-(5-Phospho-alpha-D-ribosyl)-5,6-dimethylbenzimidazole + H2O → phosphate + N1-(alpha-D-ribosyl)-5,6-dimethylbenzimidazole  (cytosol)
   Genes: ERR1203959.contigs.RAST.CDS.692

8. uroporphyrinogen methyltransferase (UPP3MT), EC 2.1.1.107
   2 S-Adenosyl-L-methionine + Uroporphyrinogen III → 2 S-Adenosyl-L-homocysteine + dihydrosirohydrochlorin + H+  (cytosol)

9. sirohydrochlorin dehydrogenase (NAD) (SHCHD2), EC 1.3.1.76, 2.1.1.107
   dihydrosirohydrochlorin + NAD+ → H+ + NADH + sirohydrochlorin  (cytosol)

10. sirohydrochlorin ferrochelatase (SHCHF), EC 2.1.1.107, 1.3.1.76, 4.99.1.4
   Fe2+ + sirohydrochlorin → 3 H+ + Siroheme  (cytosol)

Genes: ERR1203959.contigs.RAST.CDS.696, ERR1203959.contigs.RAST.CDS.695, ERR1203959.contigs.RAST.CDS.693, ERR1203959.contigs.RAST.CDS.692